(R)-pantothenate biosynthesis in Lacipirellula limnantheis

Class: Cofactor biosynthesis. Proteins placed by automatic annotation (unreviewed entries).

Sub-pathway: (R)-pantoate from 3-methyl-2-oxobutanoate
Step 1 of 2: 3-methyl-2-oxobutanoate hydroxymethyltransferase (EC 2.1.2.11). Genes: panB (I41_10700, A0A517TU66)
  (6R)-5,10-methylene-5,6,7,8-tetrahydrofolate + 3-methyl-2-oxobutanoate + H2O = 2-dehydropantoate + (6S)-5,6,7,8-tetrahydrofolate [RHEA:11824]

Sub-pathway: (R)-pantothenate from (R)-pantoate and beta-alanine
Step 1 of 1: pantoate--beta-alanine ligase (AMP-forming) (EC 6.3.2.1). Genes: panC (I41_53790, A0A517U692)
  (R)-pantoate + beta-alanine + ATP = (R)-pantothenate + AMP + diphosphate + H(+) [RHEA:10912]
